(R)-pantothenate biosynthesis in Pueribacillus theae

Class: Cofactor biosynthesis. Proteins placed by automatic annotation (unreviewed entries).

Sub-pathway: (R)-pantoate from 3-methyl-2-oxobutanoate
Step 1 of 2: 3-methyl-2-oxobutanoate hydroxymethyltransferase (EC 2.1.2.11). Genes: panB (DCC39_05950, A0A2U1K566)
  (6R)-5,10-methylene-5,6,7,8-tetrahydrofolate + 3-methyl-2-oxobutanoate + H2O = 2-dehydropantoate + (6S)-5,6,7,8-tetrahydrofolate [RHEA:11824]
Step 2 of 2: 2-dehydropantoate 2-reductase (EC 1.1.1.169). Genes: DCC39_13960 (A0A2U1JVQ9), DCC39_04045 (A0A2U1K6I9), DCC39_00460 (A0A2U1K8E4)
  (R)-pantoate + NADP(+) = 2-dehydropantoate + NADPH + H(+) [RHEA:16233]

Sub-pathway: beta-alanine from L-aspartate
Step 1 of 1: aspartate 1-decarboxylase (EC 4.1.1.11). Genes: panD (DCC39_05940, A0A2U1K4L8)
  L-aspartate + H(+) = beta-alanine + CO2 [RHEA:19497]

Sub-pathway: (R)-pantothenate from (R)-pantoate and beta-alanine
Step 1 of 1: pantoate--beta-alanine ligase (AMP-forming) (EC 6.3.2.1). Genes: panC (DCC39_05945, A0A2U1K5T3)
  (R)-pantoate + beta-alanine + ATP = (R)-pantothenate + AMP + diphosphate + H(+) [RHEA:10912]
